Pathway: Valine, leucine and isoleucine biosynthesis - Methanococcoides burtonii
KEGG pathway mbu00290
Organism: Methanococcoides burtonii (Prokaryotes > Archaea > Methanobacteriota > Methanococcoides)
Genes are placed on KEGG's reference pathway by orthology. The organism may not use every step.
Class: Metabolism > Amino acid metabolism

Valine/isoleucine biosynthesis, pyruvate => valine / 2-oxobutanoate => isoleucine (module M00019, complete in this genome)
1. Pyruvate => (S)-2-Acetolactate. (S)-2-Acetolactate + CO2 <=> 2 Pyruvate (R00226, EC 2.2.1.6). Catalysed by acetolactate synthase I/II/III large subunit: Mbur_0174, Mbur_0680, Mbur_0710; acetolactate synthase I/III small subunit: Mbur_0709.
2. (S)-2-Acetolactate <=> 3-Hydroxy-3-methyl-2-oxobutanoic acid (R05071, EC 1.1.1.86). Catalysed by ketol-acid reductoisomerase: Mbur_0708.
3. 3-Hydroxy-3-methyl-2-oxobutanoic acid <=> (R)-2,3-Dihydroxy-3-methylbutanoate. (R)-2,3-Dihydroxy-3-methylbutanoate + NADP+ <=> 3-Hydroxy-3-methyl-2-oxobutanoic acid + NADPH + H+ (R04440, EC 1.1.1.86). Catalysed by ketol-acid reductoisomerase: Mbur_0708.
Alternative to steps 2-3: (S)-2-Acetolactate => (R)-2,3-Dihydroxy-3-methylbutanoate. (R)-2,3-Dihydroxy-3-methylbutanoate + NADP+ <=> (S)-2-Acetolactate + NADPH + H+ (R04439, EC 1.1.1.86). Catalysed by ketol-acid reductoisomerase: Mbur_0708.
4. (R)-2,3-Dihydroxy-3-methylbutanoate => 3-Methyl-2-oxobutanoic acid. (R)-2,3-Dihydroxy-3-methylbutanoate <=> 3-Methyl-2-oxobutanoic acid + H2O (R04441, EC 4.2.1.9). Catalysed by dihydroxy-acid dehydratase: Mbur_2246.
5. 3-Methyl-2-oxobutanoic acid => L-Valine. L-Valine + 2-Oxoglutarate <=> 3-Methyl-2-oxobutanoic acid + L-Glutamate (R01214, EC 2.6.1.42). Catalysed by branched-chain amino acid aminotransferase: ilvE (Mbur_1543).
6. New starting compound: 2-Oxobutanoate => (S)-2-Aceto-2-hydroxybutanoate. Pyruvate + 2-Oxobutanoate <=> (S)-2-Aceto-2-hydroxybutanoate + CO2 (R08648, EC 2.2.1.6). Catalysed by acetolactate synthase I/II/III large subunit: Mbur_0174, Mbur_0680, Mbur_0710; acetolactate synthase I/III small subunit: Mbur_0709.
7. (S)-2-Aceto-2-hydroxybutanoate <=> (R)-3-Hydroxy-3-methyl-2-oxopentanoate (R05069, EC 1.1.1.86). Catalysed by ketol-acid reductoisomerase: Mbur_0708.
8. (R)-3-Hydroxy-3-methyl-2-oxopentanoate <=> (R)-2,3-Dihydroxy-3-methylpentanoate. (R)-2,3-Dihydroxy-3-methylpentanoate + NADP+ <=> (R)-3-Hydroxy-3-methyl-2-oxopentanoate + NADPH + H+ (R05068, EC 1.1.1.86). Catalysed by ketol-acid reductoisomerase: Mbur_0708.
9. (R)-2,3-Dihydroxy-3-methylpentanoate => (S)-3-Methyl-2-oxopentanoic acid. (R)-2,3-Dihydroxy-3-methylpentanoate <=> (S)-3-Methyl-2-oxopentanoic acid + H2O (R05070, EC 4.2.1.9). Catalysed by dihydroxy-acid dehydratase: Mbur_2246.
10. (S)-3-Methyl-2-oxopentanoic acid => L-Isoleucine. L-Isoleucine + 2-Oxoglutarate <=> (S)-3-Methyl-2-oxopentanoic acid + L-Glutamate (R02199, EC 2.6.1.42). Catalysed by branched-chain amino acid aminotransferase: ilvE.

Isoleucine biosynthesis, pyruvate => 2-oxobutanoate (module M00535, complete in this genome)
1. Pyruvate => (R)-2-Methylmalate. Acetyl-CoA + Pyruvate + H2O <=> (R)-2-Methylmalate + CoA (R07399, EC 2.3.3.21). Catalysed by (R)-citramalate synthase: cimA (Mbur_0711).
2. (R)-2-Methylmalate => 2-Methylmaleate. (R)-2-Methylmalate <=> 2-Methylmaleate + H2O (R03896, EC 4.2.1.35). Catalysed by 3-isopropylmalate/(R)-2-methylmalate dehydratase large subunit: hacA (Mbur_1883); 3-isopropylmalate/(R)-2-methylmalate dehydratase small subunit: Mbur_1631.
3. 2-Methylmaleate => D-erythro-3-Methylmalate. 2-Methylmaleate + H2O <=> D-erythro-3-Methylmalate (R03898, EC 4.2.1.35). Catalysed by 3-isopropylmalate/(R)-2-methylmalate dehydratase large subunit: hacA; 3-isopropylmalate/(R)-2-methylmalate dehydratase small subunit: Mbur_1631.
4. D-erythro-3-Methylmalate => 2-Oxobutanoate. 2-Oxobutanoate + CO2 + NADH + H+ <=> D-erythro-3-Methylmalate + NAD+ (R00994, EC 1.1.1.85). Catalysed by 3-isopropylmalate dehydrogenase: Mbur_1632.

Leucine biosynthesis, 2-oxoisovalerate => 2-oxoisocaproate (module M00432, complete in this genome)
1. 3-Methyl-2-oxobutanoic acid + Acetyl-CoA => alpha-Isopropylmalate. alpha-Isopropylmalate + CoA <=> Acetyl-CoA + 3-Methyl-2-oxobutanoic acid + H2O (R01213, EC 2.3.3.13). Catalysed by 2-isopropylmalate synthase: Mbur_1781.
2. alpha-Isopropylmalate <=> (2R,3S)-3-Isopropylmalate. alpha-Isopropylmalate <=> 2-Isopropylmaleate + H2O (R03968, EC 4.2.1.33). Catalysed by 3-isopropylmalate/(R)-2-methylmalate dehydratase large subunit: hacA; 3-isopropylmalate/(R)-2-methylmalate dehydratase small subunit: Mbur_1631. Then: (2R,3S)-3-Isopropylmalate <=> 2-Isopropylmaleate + H2O (R04001, EC 4.2.1.33). Catalysed by 3-isopropylmalate/(R)-2-methylmalate dehydratase large subunit: hacA; 3-isopropylmalate/(R)-2-methylmalate dehydratase small subunit: Mbur_1631.
3. (2R,3S)-3-Isopropylmalate => 4-Methyl-2-oxopentanoate. (2R,3S)-3-Isopropylmalate + NAD+ <=> (2S)-2-Isopropyl-3-oxosuccinate + NADH + H+ (R04426, EC 1.1.1.85). Catalysed by 3-isopropylmalate dehydrogenase: Mbur_1632. Then: 4-Methyl-2-oxopentanoate + CO2 <=> (2S)-2-Isopropyl-3-oxosuccinate (R01652). Non-enzymatic.

Further reactions
L-Leucine <=> 4-Methyl-2-oxopentanoate. L-Leucine + 2-Oxoglutarate <=> 4-Methyl-2-oxopentanoate + L-Glutamate (R01090, EC 2.6.1.42). Catalysed by branched-chain amino acid aminotransferase: ilvE.

Modules complete in this genome
Valine/isoleucine biosynthesis, pyruvate => valine / 2-oxobutanoate => isoleucine (M00019)
Isoleucine biosynthesis, pyruvate => 2-oxobutanoate (M00535)
Leucine biosynthesis, 2-oxoisovalerate => 2-oxoisocaproate (M00432)
